A KEGG organism pathway
Organism: Hermetia illucens (black soldier fly) (Eukaryotes > Animals > Insects > Diptera)
Projected from a reference pathway through KEGG orthologs, so not all of it need apply to this organism.

## Reaction sequence 1
1) trans,trans-Farnesyl diphosphate => (2E,6E)-Farnesol. trans,trans-Farnesyl diphosphate + 2 H2O <=> (2E,6E)-Farnesol + 2 Orthophosphate (R08144, EC 3.1.3.-). Catalysed by farnesyl diphosphate phosphatase: 119656788.
2) (2E,6E)-Farnesol => 2-trans,6-trans-Farnesal. (2E,6E)-Farnesol + NADP+ <=> 2-trans,6-trans-Farnesal + NADPH + H+ (R03264, EC 1.1.1.216). Catalysed by NADP+-dependent farnesol dehydrogenase: 119646216, 119646680, 119646826, 119646827, 119646839, 119651317, 119653334, 119653369, 119653378, 119653384, 119653391, 119653394, 119653403, 119653413, 119653427, 119653436, 119653441, 119653445, 119653448, 119654936, 119655279, 119657000, 119657009, 119657211, 119658440, 119659165, 119659252, 119659564, 119659657, 119659988, 119660889, 119661156, 119661341, 119661352, 119661382, 119661435, 119661498, 119661504, 119661566, 119661567, 119661568, 119661656.
3) 2-trans,6-trans-Farnesal => Farnesoic acid. 2-trans,6-trans-Farnesal + NAD+ + H2O <=> Farnesoic acid + NADH + H+ (R08146, EC 1.2.1.3). Catalysed by aldehyde dehydrogenase (NAD+): Aldh (119653748), 119658905, 119658906, 119659499, 119659862, 119660003, 119660009.
4) Farnesoic acid => Methyl farnesoate. Farnesoic acid + S-Adenosyl-L-methionine <=> Methyl farnesoate + S-Adenosyl-L-homocysteine (R08147, EC 2.1.1.325). Catalysed by juvenile hormone-III synthase: 119660561.
5) Methyl farnesoate => Juvenile hormone III. Methyl farnesoate + [Reduced NADPH---hemoprotein reductase] + Oxygen <=> Juvenile hormone III + [Oxidized NADPH---hemoprotein reductase] + H2O (R08148, EC 1.14.14.127). Catalysed by methyl farnesoate epoxidase / farnesoate epoxidase: 119647701.
6) From the product of step 3: Farnesoic acid => Juvenile hormone III acid. Farnesoic acid + [Reduced NADPH---hemoprotein reductase] + Oxygen <=> Juvenile hormone III acid + [Oxidized NADPH---hemoprotein reductase] + H2O (R10925, EC 1.14.14.128). Catalysed by methyl farnesoate epoxidase / farnesoate epoxidase: 119647701.
7) Juvenile hormone III acid => Juvenile hormone III. Juvenile hormone III acid + S-Adenosyl-L-methionine <=> Juvenile hormone III + S-Adenosyl-L-homocysteine (R08151, EC 2.1.1.325). Catalysed by juvenile hormone-III synthase: 119660561.

## Reaction sequence 2
1) 2,22,25-Trideoxyecdysone <=> 2,22-Dideoxyecdysone (R08133, EC 1.14.-.-). Catalysed by ecdysteroid 25-hydroxylase: phtm (119656782).
2) 2,22-Dideoxyecdysone => 2-Deoxyecdysone. 2,22-Dideoxyecdysone + Oxygen + 2 Reduced adrenal ferredoxin + 2 H+ <=> 2-Deoxyecdysone + 2 Oxidized adrenal ferredoxin + H2O (R08134, EC 1.14.15.44). Catalysed by 3-dehydro-2,22-dideoxyecdysone 22-hydroxylase: dib (119649010).
3) 2-Deoxyecdysone <=> Ecdysone (R08135, EC 1.14.-.-). Catalysed by ecdysteroid 2-hydroxylase: sad (119659873).
4) Ecdysone => 20-Hydroxyecdysone. Ecdysone + Reduced acceptor + Oxygen <=> 20-Hydroxyecdysone + Acceptor + H2O (R02374, EC 1.14.99.22). Catalysed by ecdysone 20-monooxygenase: shd (119648671).

## Further reactions
Juvenile hormone III => Juvenile hormone III acid. Juvenile hormone III + H2O <=> Juvenile hormone III acid + Methanol (R08149, EC 3.1.1.59). Catalysed by juvenile-hormone esterase: 119659715.
Juvenile hormone III acid => (10S)-Juvenile hormone III acid diol. Juvenile hormone III acid + H2O <=> (10S)-Juvenile hormone III acid diol (R08152). Catalysed by juvenile hormone epoxide hydrolase: 119646308, 119646589, 119647013, 119655559, 119657159, 119661368, 119661769.
Juvenile hormone III => (10S)-Juvenile hormone III diol. Juvenile hormone III + H2O <=> (10S)-Juvenile hormone III diol (R08153). Catalysed by juvenile hormone epoxide hydrolase: 119646308, 119646589, 119647013, 119655559, 119657159, 119661368, 119661769.
(10S)-Juvenile hormone III diol => (10S)-Juvenile hormone III acid diol. (10S)-Juvenile hormone III diol + H2O <=> (10S)-Juvenile hormone III acid diol + Methanol (R08150, EC 3.1.1.59). Catalysed by juvenile-hormone esterase: 119659715.
20-Hydroxyecdysone <=> 20,26-Dihydroxyecdysone (R08143, EC 1.14.-.-). Catalysed by 26-hydroxylase: Cyp18a1 (119656783).
Cholesterol => 7-Dehydrocholesterol. Cholesterol + Oxygen + NADH + H+ <=> 7-Dehydrocholesterol + NAD+ + 2 H2O (R11007, EC 1.14.19.21). Catalysed by cholesterol 7-desaturase: nvd (119656808).
7-Dehydrocholesterol <=> 14alpha-Hydroxy-5beta-cholest-7-ene-3,6-dione (R08132). Catalysed by cytochrome P450 family 307 subfamily A: 119654998, 119657401, 119657973.
14alpha-Hydroxy-5beta-cholest-7-ene-3,6-dione <=> 2,22-Dideoxy-3-dehydroecdysone (R08136, EC 1.14.-.-). Catalysed by ecdysteroid 25-hydroxylase: phtm.
2,22-Dideoxy-3-dehydroecdysone => 3-Dehydro-2-deoxyecdysone. 2,22-Dideoxy-3-dehydroecdysone + Oxygen + 2 Reduced adrenal ferredoxin + 2 H+ <=> 3-Dehydro-2-deoxyecdysone + 2 Oxidized adrenal ferredoxin + H2O (R08138, EC 1.14.15.44). Catalysed by 3-dehydro-2,22-dideoxyecdysone 22-hydroxylase: dib.
3-Dehydro-2-deoxyecdysone <=> 3-Dehydroecdysone (R08139, EC 1.14.-.-). Catalysed by ecdysteroid 2-hydroxylase: sad.
Cholesterol => 7-Dehydrocholesterol. Cholesterol + Oxygen + NADPH + H+ <=> 7-Dehydrocholesterol + NADP+ + 2 H2O (R11008, EC 1.14.19.21). Catalysed by cholesterol 7-desaturase: nvd.

The pathway described above: Insect hormone biosynthesis - Hermetia illucens (black soldier fly)
KEGG pathway his00981
Class: Metabolism > Metabolism of terpenoids and polyketides

## Modules complete in this genome
Molting hormone biosynthesis, insects, 2,22,25-trideoxyecdysone => ecdysone => 20-hydroxyecdysone (M01013)
Juvenile hormone biosynthesis, insects, farnesyl-PP => juvenile hormone III (M01047)
